Alpha-ribazole biosynthesis in Chryseobacterium geocarposphaerae

Class: Nucleoside biosynthesis. Proteins placed by automatic annotation (unreviewed entries).

Sub-pathway: alpha-ribazole from 5,6-dimethylbenzimidazole
Step 1 of 2: nicotinate-nucleotide--dimethylbenzimidazole phosphoribosyltransferase (EC 2.4.2.21). Genes: cobT (CLV73_3271, A0A2M9BXG0)
  5,6-dimethylbenzimidazole + nicotinate beta-D-ribonucleotide = alpha-ribazole 5'-phosphate + nicotinate + H(+) [RHEA:11196]
